Organism: Arabidopsis thaliana
Source: MapMan bin assignment (Mercator4 X4, Ensembl Plants 39)

Plastidial exonuclease (1):
AT1G34380

Mitochondrial exonuclease (1):
- AT3G52050 (5'-3' exonuclease family protein)

MapMan bin: Cell cycle > organelle machineries > DNA replication > RNA primer removal
Identifier: 13.5.1.6
Parent bin: Cell cycle > organelle machineries > DNA replication
Child terms with annotated genes: Cell cycle > organelle machineries > DNA replication > RNA primer removal > plastidial exonuclease (1); Cell cycle > organelle machineries > DNA replication > RNA primer removal > mitochondrial exonuclease (1)
